# Amino acid metabolism > degradation > aromatic amino acid > aromatic amino acid hydroxylase

Organism: Galdieria sulphuraria
Source: MapMan bin assignment (Mercator4 X4, Ensembl Plants 39)

Genes assigned to this bin (1):
- Gasu_36410 (phenylalanine-4-hydroxylase)

Identifier: 4.2.8.2
Parent bin: Amino acid metabolism > degradation > aromatic amino acid
